Organism: Brevibacterium yomogidense. Proteins placed by automatic annotation (unreviewed entries).

Sub-pathway: 7,8-dihydroneopterin triphosphate from GTP
Step 1 of 1: GTP cyclohydrolase I (EC 3.5.4.16). Genes: folE (FM105_09115, A0A1X6XHJ1)
  GTP + H2O = 7,8-dihydroneopterin 3'-triphosphate + formate + H(+) [RHEA:17473]

Pathway: 7,8-dihydroneopterin triphosphate biosynthesis (cofactor biosynthesis) in Brevibacterium yomogidense.
